Oxidoreductases: acting on the CH-NH group of donors (EC 1.5) in the metabolic network rhea_CORGL of Corynebacterium glutamicum (strain ATCC 13032 / DSM 20300 / JCM 1318 / BCRC 11384 / CCUG 27702 / LMG 3730 / NBRC 12168 / NCIMB 10025 / NRRL B-2784 / 534)

- pyrroline-5-carboxylate reductase: L-proline + NADP(+) <=> (S)-1-pyrroline-5-carboxylate + NADPH + 2 H(+) [generic compartment 1]. Genes: proC. EC 1.5.1.2
- pyrroline-5-carboxylate reductase: L-proline + NAD(+) <=> NADH + (S)-1-pyrroline-5-carboxylate + 2 H(+) [generic compartment 1]. Genes: proC. EC 1.5.1.2
- methylenetetrahydrofolate dehydrogenase (NADP(+)): (6R)-5,10-methylene-5,6,7,8-tetrahydrofolate + NADP(+) <=> (6R)-5,10-methenyltetrahydrofolate + NADPH [generic compartment 1]. Genes: CGL_RS03240. EC 1.5.1.5
